Serine biosynthesis in Granulicatella adiacens FDAARGOS 1477

Genome GCF_019931005.1 (Bacilli); 1 of 4 orthologous groups present.

- GlyA, Glycine/serine hydroxymethyltransferase (COG0112; EC 2.1.2.1): K8O88_RS01890 (WP_005604874.1, 410 aa)
Not found in this genome: SerA (COG0111), SerC (COG1932), SerB (COG0560)
